One subsystem of 223184.29 (emmamglass/ProbioticsAndWomensHealth), a genome-scale metabolic model of Kocuria marina: 41 reactions.
The model file names no subsystems; reactions are grouped by the subsystem or pathway that their identifiers have in BiGG, VMH, KEGG or MetaCyc, so a group may be only a fragment of its pathway.

- L-Valine [extracellular] + Na+ [extracellular] <-> L-Valine [cytosol] + Na+ [cytosol]. L-Valine Transport In Via Sodium Symport, no gene assigned.
- L-Tryptophan [extracellular] <-> L-Tryptophan [cytosol]. tryptophan uptake, no gene assigned.
- Citrulline [extracellular] <-> Citrulline [cytosol]. TRANS-RXN-227.cm, no gene assigned.
- 2 H+ [extracellular] + 2 L-Cysteine [extracellular] <-> 2 H+ [cytosol] + 2 L-Cysteine [cytosol]. Cotransport of L-cysteine and H+, no gene assigned.
- Sulfate [extracellular] + H+ [extracellular] <-> Sulfate [cytosol] + H+ [cytosol]. sulfate transport in via proton symport (EC 2.A.53.-.-), no gene assigned.
- Sulfate [extracellular] + 2 Na+ [extracellular] <-> Sulfate [cytosol] + 2 Na+ [cytosol]. sulfate transport via sodium symport, no gene assigned.
- Thyminose [extracellular] <-> Thyminose [cytosol]. Trans-Rxnavi-26433.Ce.Brachyexp.2-Deoxyribose_2-Deoxyribose, no gene assigned.
- PAN [extracellular] + H+ [extracellular] <-> H+ [cytosol] + PAN [cytosol]. Pantothenate Reversible Transport Via Proton Symport, no gene assigned.
- 2 NADPH [cytosol] + O2 [cytosol] + 14 H+ [cytosol] -> 2 H2O [extracellular] + 2 NADP [cytosol] + 12 H+ [extracellular]. Light_rxn_1, no gene assigned.
- H2O [extracellular] + ATP [cytosol] + Mg [extracellular] -> ADP [cytosol] + Phosphate [cytosol] + H+ [cytosol] + Mg [cytosol]. Mg2+-Importing Atpase (EC 3.6.3.2, 7.2.2.m), no gene assigned.
- Nicotinamide [extracellular] <-> Nicotinamide [cytosol]. Nicotinamide Transport, no gene assigned.
- Riboflavin [extracellular] <-> Riboflavin [cytosol]. Riboflavin permease, no gene assigned.
- 2 H+ [extracellular] + 2 L-Histidine [extracellular] <-> 2 H+ [cytosol] + 2 L-Histidine [cytosol]. Cotransport of L-histidine and H+, no gene assigned.
- Thiamin [extracellular] + H+ [extracellular] <-> H+ [cytosol] + Thiamin [cytosol]. Thiamine Transporter, no gene assigned.
- H2O [cytosol] + ATP [cytosol] + Pyridoxol [extracellular] -> ADP [cytosol] + Phosphate [cytosol] + H+ [cytosol] + Pyridoxol [cytosol]. Pyridoxine active transporter, no gene assigned.
- Folate [extracellular] + H+ [extracellular] <-> H+ [cytosol] + Folate [cytosol]. Folate Transport Via Proton Simport, no gene assigned.
- Deoxycytidine [extracellular] <-> Deoxycytidine [cytosol]. Trans-Rxnavi-26458.Ce.Brachyexp.Deoxycytidine_Deoxycytidine, no gene assigned.
- Ca2+ [extracellular] <-> Ca2+ [cytosol]. calcium (Ca+2) transport via diffusion (extracellular to periplasm), no gene assigned.
- 2 Cl- [extracellular] + H+ [extracellular] <-> H+ [cytosol] + 2 Cl- [cytosol]. Chloride/Proton Antiport, no gene assigned.
- Co2+ [extracellular] <-> Co2+ [cytosol]. cobalt (Co+2) transport via diffusion (extracellular to periplasm), no gene assigned.
- Mn2+ [extracellular] + H+ [extracellular] <-> Mn2+ [cytosol] + H+ [cytosol]. manganese transport in via proton symport (EC 2.A.55.-.-), no gene assigned.
- L-Proline [extracellular] + Na+ [extracellular] <-> L-Proline [cytosol] + Na+ [cytosol]. Na+/Proline-L Symporter, no gene assigned.
- BIOT [extracellular] <-> BIOT [cytosol]. TRANS-RXN0-240.cp, no gene assigned.
- Adenosine [extracellular] <-> Adenosine [cytosol]. adenosine transport via diffusion (extracellular to periplasm), no gene assigned.
- 2 L-Methionine [extracellular] + 2 H+ [extracellular] <-> 2 L-Methionine [cytosol] + 2 H+ [cytosol]. Cotransport of L-methionine and H+, no gene assigned.
- L-Tyrosine [extracellular] + H+ [extracellular] <-> H+ [cytosol] + L-Tyrosine [cytosol]. Trans-Rxnbwi-115637.Ce.Maizeexp.Tyr_Tyr (EC 2.A.3.1.-), no gene assigned.
- 2 H+ [extracellular] + 2 L-Leucine [extracellular] <-> 2 H+ [cytosol] + 2 L-Leucine [cytosol]. Cotransport of L-leucine and H+, no gene assigned.
- 3 ADP [cytosol] + 3 Phosphate [extracellular] + 14 H+ [extracellular] <-> 3 H2O [cytosol] + 3 ATP [cytosol] + 11 H+ [cytosol]. Light_rxn_2, no gene assigned.
- Thyminose [extracellular] + H2O [extracellular] + ATP [cytosol] -> ADP [cytosol] + Phosphate [cytosol] + H+ [cytosol] + Thyminose [cytosol]. Monosaccharide-Transporting Atpase (EC 3.6.3.17), no gene assigned.
- 2 L-Phenylalanine [extracellular] + 2 H+ [extracellular] <-> 2 L-Phenylalanine [cytosol] + 2 H+ [cytosol]. Cotransport of L-phenylalanine and H+, no gene assigned.
- L-Arginine [extracellular] + L-Glutamine [extracellular] <-> L-Arginine [cytosol] + L-Glutamine [cytosol]. sodium independent glutamine/arginine exchange, no gene assigned.
- 2 Glycine [extracellular] + 2 H+ [extracellular] <-> 2 Glycine [cytosol] + 2 H+ [cytosol]. Cotransport of L-glycine and H+, no gene assigned.
- H2O [extracellular] + ATP [cytosol] + Fe(III)dicitrate [extracellular] <-> ADP [cytosol] + Phosphate [cytosol] + 13 H+ [cytosol] + 2 Citrate [cytosol] + fe3 [cytosol]. iron transport from ferric-dicitrate via ABC system (periplasm), no gene assigned.
- L-Asparagine [extracellular] <-> L-Asparagine [cytosol]. Trans-Rxnbwi-115362.Ce.Maizeexp.Asn_Asn, no gene assigned.
- 2 L-Alanine [extracellular] + 2 H+ [extracellular] <-> 2 L-Alanine [cytosol] + 2 H+ [cytosol]. Cotransport of L-alanine and H+, no gene assigned.
- 2 L-Serine [extracellular] + 2 H+ [extracellular] <-> 2 L-Serine [cytosol] + 2 H+ [cytosol]. Cotransport of L-serine and H+, no gene assigned.
- NADP [cytosol] + D-Glucose [extracellular] <-> NADPH [cytosol] + H+ [cytosol] + Gluconolactone [cytosol]. glucose 1-dehydrogenase (NADP) extracellular, no gene assigned.
- L-Glutamate [extracellular] + L-Aspartate [extracellular] <-> L-Glutamate [cytosol] + L-Aspartate [cytosol]. aspartate-glutamate peroxisomal shuttle, no gene assigned.
- L-Lysine [extracellular] + H+ [extracellular] <-> L-Lysine [cytosol] + H+ [cytosol]. L-Lysine Transport Out Via Proton Antiport Reversible, no gene assigned.
- H+ [extracellular] + L-Threonine [extracellular] <-> H+ [cytosol] + L-Threonine [cytosol]. Trans-Rxnbwi-115637.Ce.Maizeexp.Thr_Thr, no gene assigned.
- H+ [extracellular] + L-Isoleucine [extracellular] <-> H+ [cytosol] + L-Isoleucine [cytosol]. Trans-Rxnbwi-115637.Ce.Maizeexp.Ile_Ile, no gene assigned.

Subsystem: Transport